DUMP biosynthesis in Naumovozyma dairenensis CBS 421

Class: Pyrimidine metabolism. Proteins placed by automatic annotation (unreviewed entries).

Sub-pathway: dUMP from dCTP (dUTP route)
Step 2 of 2: dUTP diphosphatase (EC 3.6.1.23). Genes: NDAI0A03780 (NDAI_0A03780, G0W3Z7)
  dUTP + H2O = dUMP + diphosphate + H(+) [RHEA:10248]
